Protoporphyrin-IX biosynthesis in Clostridium frigidicarnis

Class: Porphyrin-containing compound metabolism. Proteins placed by automatic annotation (unreviewed entries).

Sub-pathway: 5-aminolevulinate from L-glutamyl-tRNA(Glu)
Step 1 of 2: glutamyl-tRNA reductase (EC 1.2.1.70). Genes: hemA (SAMN04488528_100710, A0A1I0X2S5)
  (S)-4-amino-5-oxopentanoate + tRNA(Glu) + NADP(+) = L-glutamyl-tRNA(Glu) + NADPH + H(+) [RHEA:12344]
Step 2 of 2: glutamate-1-semialdehyde 2,1-aminomutase (EC 5.4.3.8). Genes: hemL (SAMN04488528_10079, A0A1I0X2Q4)
  (S)-4-amino-5-oxopentanoate = 5-aminolevulinate [RHEA:14265]

Sub-pathway: coproporphyrinogen-III from 5-aminolevulinate
Step 1 of 4: porphobilinogen synthase (EC 4.2.1.24). Genes: SAMN04488528_101095 (A0A1I0Y107)
  2 5-aminolevulinate = porphobilinogen + 2 H2O + H(+) [RHEA:24064]
